Pyrimidine metabolism in Neptuniibacter caesariensis MED92
Subsystem of EMBL GEMs Neptuniibacter caesariensis MED92, a genome-scale metabolic model of Neptuniibacter caesariensis MED92. It holds 3 reactions and 1 gene.
The model file names no subsystems; reactions are grouped by the subsystem or pathway that their identifiers have in BiGG, VMH, KEGG or MetaCyc, so a group may be only a fragment of its pathway.

reaction | equation | compartment | EC | gene rule | PMID
DCTPD2: DCTP deaminase | CTP + H+ + H2O -> Ammonium + UTP | cytosol | 3.5.4.13 | WP_007020548.1 | -
ITCY: ITP:cytidine 5'-phosphotransferase | Cytidine + ITP -> CMP + H+ + IDP | cytosol | 2.7.1.48 | - | -
URIK3: Uridine kinase (ITP:Uridine) | ITP + Uridine -> H+ + IDP + UMP | cytosol | 2.7.1.48 | - | -